Regulon: Araha.19794s0003 targets
Species: Arabidopsis halleri
Database: PlantRegMap
Method: promoter scan with the factor's binding motif, no further support

Genes with the motif in their promoter (207):
Araha.1740s0001, Araha.41597s0004, Araha.1069s0001, Araha.31813s0001, Araha.16488s0009, Araha.13672s0005, Araha.1323s0003, Araha.11116s0002, Araha.16688s0002, Araha.0097s0005, Araha.36619s0001, Araha.8060s0002, Araha.2549s0014, Araha.11359s0001, Araha.1454s0004, Araha.46620s0001, Araha.6424s0018, Araha.3499s0008, Araha.8755s0002, Araha.3897s0001, Araha.9164s0001, Araha.11452s0002, Araha.8671s0004, Araha.8335s0005, Araha.0898s0005,
Araha.5052s0010, Araha.3450s0003, Araha.3034s0020, Araha.35397s0003, Araha.35944s0002, Araha.7176s0002, Araha.17667s0002, Araha.57891s0003, Araha.54296s0001, Araha.60068s0002, Araha.23046s0002, Araha.53685s0001, Araha.36294s0002, Araha.39991s0004, Araha.9776s0004, Araha.35956s0001, Araha.0074s0004, Araha.3034s0018, Araha.17080s0007, Araha.10643s0022, Araha.21704s0001, Araha.55234s0004, Araha.2415s0007, Araha.8372s0001, Araha.25491s0006,
Araha.0111s0003, Araha.1252s0017, Araha.18064s0003, Araha.42531s0002, Araha.10949s0001, Araha.1135s0013, Araha.15870s0004, Araha.1865s0005, Araha.8600s0008, Araha.4885s0007, Araha.4619s0002, Araha.1835s0014, Araha.2818s0001, Araha.0418s0006, Araha.16153s0003, Araha.0188s0001, Araha.24309s0001, Araha.4996s0012, Araha.4820s0007, Araha.26186s0001, Araha.6729s0007, Araha.13526s0010, Araha.0898s0006, Araha.1514s0006, Araha.44397s0001,
Araha.2407s0002, Araha.1887s0006, Araha.1118s0002, Araha.4619s0003, Araha.4300s0010, Araha.11664s0006, Araha.25182s0002, Araha.11909s0006, Araha.9182s0011, Araha.16153s0004, Araha.11756s0251, Araha.15719s0005, Araha.7747s0004, Araha.4996s0013, Araha.10914s0012, Araha.29546s0003, Araha.3974s0004, Araha.12605s0003, Araha.13406s0006, Araha.2504s0008, Araha.3939s0003, Araha.4414s0013, Araha.9974s0001, Araha.25896s0003, Araha.0602s0005,
Araha.12575s0005, Araha.4860s0020, Araha.8400s0004, Araha.6332s0006, Araha.0783s0014, Araha.53195s0001, Araha.5826s0011, Araha.2699s0015, Araha.3597s0013, Araha.35400s0008, Araha.1865s0006, Araha.8490s0011, Araha.2363s0002, Araha.22681s0003, Araha.4027s0009, Araha.37983s0004, Araha.9197s0002, Araha.34602s0001, Araha.4425s0022, Araha.3055s0011, Araha.24635s0012, Araha.10643s0021, Araha.25244s0001, Araha.4820s0011, Araha.2699s0017,
Araha.15560s0002, Araha.8269s0002, Araha.7928s0003, Araha.11348s0005, Araha.17420s0007, Araha.29465s0006, Araha.10159s0002, Araha.0602s0006, Araha.40584s0002, Araha.20568s0002, Araha.2415s0006, Araha.15429s0002, Araha.0395s0005, Araha.32924s0005, Araha.14813s0001, Araha.67487s0001, Araha.11952s0005, Araha.13532s0003, Araha.0293s0006, Araha.3974s0003, Araha.11451s0002, Araha.19157s0009, Araha.23368s0018, Araha.12231s0009, Araha.11664s0003,
Araha.17178s0003, Araha.7305s0002, Araha.6542s0013, Araha.7747s0005, Araha.7998s0002, Araha.5000s0002, Araha.21693s0005, Araha.14656s0005, Araha.19829s0002, Araha.10082s0002, Araha.18134s0001, Araha.22943s0005, Araha.38043s0002, Araha.29475s0002, Araha.25537s0001, Araha.5635s0011, Araha.11756s0300, Araha.59727s0002, Araha.38071s0001, Araha.8490s0010, Araha.12732s0022, Araha.2112s0007, Araha.7451s0004, Araha.29546s0002, Araha.5667s0006,
Araha.4185s0001, Araha.4300s0014, Araha.4433s0008, Araha.9293s0010, Araha.66738s0001, Araha.2584s0011, Araha.27768s0005, Araha.3111s0001, Araha.13048s0005, Araha.2912s0006, Araha.17306s0004, Araha.33356s0003, Araha.14613s0002, Araha.0550s0039, Araha.1976s0005, Araha.2449s0013, Araha.8306s0021, Araha.34640s0001, Araha.12732s0023, Araha.10007s0001, Araha.7305s0001, Araha.33356s0002, Araha.31545s0001, Araha.6022s0013, Araha.24227s0001,
Araha.7109s0005, Araha.8800s0004, Araha.25485s0005, Araha.7189s0005, Araha.42842s0001, Araha.1971s0013, Araha.11074s0002
